Organism: Erythrobacter mangrovi. Proteins placed by automatic annotation (unreviewed entries).

Sub-pathway: L-cysteine from L-serine
Step 2 of 2: cysteine synthase (EC 2.5.1.47). Genes: cysK (HQR01_09315, A0A7D4B864)
  O-acetyl-L-serine + hydrogen sulfide = L-cysteine + acetate [RHEA:14829]

Pathway: L-cysteine biosynthesis (amino-acid biosynthesis) in Erythrobacter mangrovi.
